(R)-pantothenate biosynthesis in Fomitopsis schrenkii

Class: Cofactor biosynthesis. Proteins placed by automatic annotation (unreviewed entries).

Sub-pathway: (R)-pantoate from 3-methyl-2-oxobutanoate
Step 1 of 2: 3-methyl-2-oxobutanoate hydroxymethyltransferase (EC 2.1.2.11). Genes: FOMPIDRAFT_150688 (S8DNJ0)
  (6R)-5,10-methylene-5,6,7,8-tetrahydrofolate + 3-methyl-2-oxobutanoate + H2O = 2-dehydropantoate + (6S)-5,6,7,8-tetrahydrofolate [RHEA:11824]

Sub-pathway: (R)-pantothenate from (R)-pantoate and beta-alanine
Step 1 of 1: pantoate--beta-alanine ligase (AMP-forming) (EC 6.3.2.1). Genes: FOMPIDRAFT_1159617 (S8EDF0)
  (R)-pantoate + beta-alanine + ATP = (R)-pantothenate + AMP + diphosphate + H(+) [RHEA:10912]
